Glycerophospholipid metabolism in Limihaloglobus sulfuriphilus

Class: Membrane lipid metabolism. Proteins placed by automatic annotation (unreviewed entries).

Member: glycerol-3-phosphate dehydrogenase [NAD(P)(+)] (EC 1.1.1.94); glycerol-3-phosphate dehydrogenase (NAD(+)) (EC 1.1.1.8). Genes: gpsA (SMSP2_02043, A0A1Q2MG37)
  sn-glycerol 3-phosphate + NAD(+) = dihydroxyacetone phosphate + NADH + H(+) [RHEA:11092]
  sn-glycerol 3-phosphate + NADP(+) = dihydroxyacetone phosphate + NADPH + H(+) [RHEA:11096]
